One subsystem of EMBL GEMs Aequorivita vladivostokensis KMM 3516, a genome-scale metabolic model of Aequorivita vladivostokensis KMM 3516: 32 reactions and 13 genes.
The model file names no subsystems; reactions are grouped by the subsystem or pathway that their identifiers have in BiGG, VMH, KEGG or MetaCyc, so a group may be only a fragment of its pathway.

reaction | equation | compartment | EC | gene rule | PMID
Acetaldehyde reversible transport | Acetaldehyde [extracellular space] ⇌ Acetaldehyde [cytosol] | several | - | none (spontaneous) | -
L alanine reversible transport via proton symport | L-Alanine [extracellular space] + H+ [extracellular space] ⇌ L-Alanine [cytosol] + H+ [cytosol] | several | - | WP_045079802.1 | -
Alanine-Sodium symporter | L-Alanine [extracellular space] + Sodium [extracellular space] → L-Alanine [cytosol] + Sodium [cytosol] | several | - | WP_045079802.1 or WP_045081569.1 | -
L arganine reversible transport via proton symport | L-Arginine [extracellular space] + H+ [extracellular space] → L-Arginine [cytosol] + H+ [cytosol] | several | - | WP_045079534.1 and WP_045081052.1 | -
ARGtiDF | L-Arginine [extracellular space] ⇌ L-Arginine [cytosol] | several | - | WP_045079534.1 | -
Benzoate transport (diffusion) | Benzoate [extracellular space] ⇌ Benzoate [cytosol] | several | - | none (spontaneous) | -
CO2 transporter via diffusion | CO2 [extracellular space] ⇌ CO2 [cytosol] | several | - | none (spontaneous) | -
Deoxyadenosine transport in via proton symport | Deoxyadenosine [extracellular space] + H+ [extracellular space] → Deoxyadenosine [cytosol] + H+ [cytosol] | several | - | WP_045081200.1 | -
Deoxycytidine transport in via proton symport | Deoxycytidine [extracellular space] + H+ [extracellular space] → Deoxycytidine [cytosol] + H+ [cytosol] | several | - | WP_045081200.1 | -
Deoxyuridine transport in via proton symport | Deoxyuridine [extracellular space] + H+ [extracellular space] → Deoxyuridine [cytosol] + H+ [cytosol] | several | - | WP_045081200.1 | -
Glyceraldehyde facilitated diffusion | D-Glyceraldehyde [extracellular space] ⇌ D-Glyceraldehyde [cytosol] | several | - | - | -
Glycolate transport via proton symport, reversible | Glycolate [extracellular space] + H+ [extracellular space] ⇌ Glycolate [cytosol] + H+ [cytosol] | several | - | - | -
Glycine reversible transport via proton symport | Glycine [extracellular space] + H+ [extracellular space] ⇌ Glycine [cytosol] + H+ [cytosol] | several | - | WP_045079802.1 | -
H2O transport via diffusion | H2O [extracellular space] ⇌ H2O [cytosol] | several | - | none (spontaneous) | -
H2St | Hydrogen sulfide [extracellular space] ⇌ Hydrogen sulfide [cytosol] | several | - | none (spontaneous) | -
Potassium reversible transport  via proton symport | H+ [extracellular space] + Potassium [extracellular space] → H+ [cytosol] + Potassium [cytosol] | several | - | WP_045079293.1 or WP_045080753.1 | -
LYStiDF | L-Lysine [extracellular space] ⇌ L-Lysine [cytosol] | several | - | WP_045079534.1 | -
Sodium proton antiporter  HNA is 11 | Sodium [cytosol] + H+ [extracellular space] → H+ [cytosol] + Sodium [extracellular space] | several | - | WP_045079464.1 or WP_045081086.1 | -
Ammonia reversible transport | Ammonium [extracellular space] ⇌ Ammonium [cytosol] | several | - | none (spontaneous) | -
O2 transport  diffusion | O2 [extracellular space] ⇌ O2 [cytosol] | several | - | none (spontaneous) | -
Phosphate reversible transport via symport | H+ [extracellular space] + Phosphate [extracellular space] ⇌ H+ [cytosol] + Phosphate [cytosol] | several | - | WP_045081016.1 | -
L proline reversible transport via proton symport | H+ [extracellular space] + L-Proline [extracellular space] ⇌ H+ [cytosol] + L-Proline [cytosol] | several | - | WP_045080847.1 | -
Na+/Proline-L symporter | Sodium [extracellular space] + L-Proline [extracellular space] → Sodium [cytosol] + L-Proline [cytosol] | several | - | WP_045080847.1 | -
Pyridoxine transport via diffusion | Pyridoxine [extracellular space] ⇌ Pyridoxine [cytosol] | several | - | - | -
SO4t4 2 | 2 Sodium [extracellular space] + Sulfate [extracellular space] → 2 Sodium [cytosol] + Sulfate [cytosol] | several | - | WP_045080954.1 | -
Spermidine transport out via proton antiport | Spermidine [cytosol] + H+ [extracellular space] → H+ [cytosol] + Spermidine [extracellular space] | several | - | WP_045079579.1 | -
Thiamine transport in via proton symport | H+ [extracellular space] + Thiamin [extracellular space] → H+ [cytosol] + Thiamin [cytosol] | several | - | - | -
Urea transport via facilitate diffusion | Urea [extracellular space] ⇌ Urea [cytosol] | several | - | - | -
Uridine transport in via proton symport | H+ [extracellular space] + Uridine [extracellular space] → H+ [cytosol] + Uridine [cytosol] | several | - | WP_045081200.1 | -
Xanthine reversible transport | Xanthine [extracellular space] ⇌ Xanthine [cytosol] | several | - | - | -
Ornithine transport via diffusion | Ornithine [extracellular space] ⇌ Ornithine [cytosol] | several | - | WP_045079534.1 | -
Putrescine/ornithine antiporter | Ornithine [cytosol] + Putrescine [extracellular space] ⇌ Putrescine [cytosol] + Ornithine [extracellular space] | several | - | WP_045081052.1 | -

Subsystem: Transport, extracellular